Starch and sucrose metabolism - Limibacterium fermenti
KEGG pathway lfg00500
Organism: Limibacterium fermenti (Prokaryotes > Bacteria > Bacteroidota > Limibacterium)
Projected from a reference pathway through KEGG orthologs, so not all of it need apply to this organism.
Only part of this genome's gene assignments is listed here.
Class: Metabolism > Carbohydrate metabolism

## Reactions
  Starch => D-Glucose 1-phosphate. Starch + Orthophosphate <=> Amylose + D-Glucose 1-phosphate (R02111, EC 2.4.1.1). Catalysed by glycogen phosphorylase: glgP (ABNK31_12855).
  Cellobiose => D-Glucose. Cellobiose + H2O <=> 2 D-Glucose (R00306, EC 3.2.1.21). Catalysed by beta-glucosidase: ABNK31_12900.
  Cellodextrin => Cellobiose + D-Glucose. Cellodextrin + (n-2) H2O <=> (n-2) D-Glucose + Cellobiose (R02887, EC 3.2.1.21). Catalysed by beta-glucosidase: ABNK31_12900.
  beta-D-Glucoside => D-Glucose. beta-D-Glucoside + H2O <=> D-Glucose + ROH (R03527, EC 3.2.1.21). Catalysed by beta-glucosidase: ABNK31_12900.
